A KEGG organism pathway
Organism: Streptomyces violaceoruber (Prokaryotes > Bacteria > Actinomycetota > Streptomyces)
Projected from a reference pathway through KEGG orthologs, so not all of it need apply to this organism.

Reactions
  2-Hydroxy-2,4-pentadienoate => 4-Hydroxy-2-oxopentanoate. 2-Hydroxy-2,4-pentadienoate + H2O <=> 4-Hydroxy-2-oxopentanoate (R02601, EC 4.2.1.80). Catalysed by 2-keto-4-pentenoate hydratase: B1H20_29095.
  4-Hydroxy-2-oxopentanoate => Pyruvate + Acetaldehyde. Acetaldehyde + Pyruvate <=> 4-Hydroxy-2-oxopentanoate (R00750, EC 4.1.3.39). Catalysed by 4-hydroxy 2-oxovalerate aldolase: B1H20_29065.
  Acetaldehyde => Acetyl-CoA. Acetaldehyde + CoA + NAD+ <=> Acetyl-CoA + NADH + H+ (R00228, EC 1.2.1.10). Catalysed by acetaldehyde dehydrogenase: B1H20_29070.
  gamma-Oxalocrotonate => 2-Hydroxy-2,4-pentadienoate. gamma-Oxalocrotonate <=> 2-Hydroxy-2,4-pentadienoate + CO2 (R02602, EC 4.1.1.77). Catalysed by 2-oxo-3-hexenedioate decarboxylase: B1H20_29090.

Name of this pathway: Dioxin degradation - Streptomyces violaceoruber
KEGG pathway svu00621
Class: Metabolism > Xenobiotics biodegradation and metabolism
